Polyketide sugar unit biosynthesis - Pantoea dispersa
KEGG pathway pdip00523
Organism: Pantoea dispersa (Prokaryotes > Bacteria > Enterobacteria > Pantoea)
Derived from the reference map by orthology, which does not show that the pathway is active here.
Only part of this genome's gene assignments is listed here.
Class: Metabolism > Metabolism of terpenoids and polyketides

dTDP-L-Rha biosynthesis, Glc-1P => dTDP-L-Rha (module M00793, complete in this genome):
Step 1: D-Glucose 1-phosphate => dTDP-glucose. dTTP + D-Glucose 1-phosphate <=> Diphosphate + dTDP-glucose (R02328, EC 2.7.7.24). Catalysed by glucose-1-phosphate thymidylyltransferase: rfbA (KFZ74_08405), rfbA (KFZ74_18880).
Step 2: dTDP-glucose => dTDP-4-oxo-6-deoxy-D-glucose. dTDP-glucose <=> dTDP-4-oxo-6-deoxy-D-glucose + H2O (R06513, EC 4.2.1.46). Catalysed by dTDP-glucose 4,6-dehydratase: rfbB (KFZ74_18885).
Step 3: dTDP-4-oxo-6-deoxy-D-glucose <=> dTDP-4-dehydro-beta-L-rhamnose (R06514, EC 5.1.3.13). Catalysed by dTDP-4-dehydrorhamnose 3,5-epimerase: rfbC (KFZ74_08400).
Step 4: dTDP-4-dehydro-beta-L-rhamnose => dTDP-L-rhamnose. dTDP-L-rhamnose + NADP+ <=> dTDP-4-dehydro-beta-L-rhamnose + NADPH + H+ (R02777, EC 1.1.1.133). Catalysed by dTDP-4-dehydrorhamnose reductase: rfbD (KFZ74_08395).

Modules complete in this genome:
  dTDP-L-Rha biosynthesis, Glc-1P => dTDP-L-Rha (M00793)
